MapMan bin: External stimuli response > light > UV-A/blue light > cryptochrome-mediated photoperception > cryptochrome photoreceptor (CRY)
Species: Chenopodium quinoa
Database: MapMan bin assignment (PLAZA 5.0)
Identifier: 26.1.2.1.1
Parent bin: External stimuli response > light > UV-A/blue light > cryptochrome-mediated photoperception

Genes assigned to this bin (6):
LOC110689435, LOC110696294, LOC110706590, LOC110709639, LOC110710348, LOC110718119
